coenzyme A biosynthesis II (eukaryotic) in Chlorella ohadii
Subsystem of Chlorella Ohadii GEM (fayazsoleymani/c_ohadii_GEM), a genome-scale metabolic model of Chlorella ohadii. It holds 4 reactions and 4 genes.

- ATP + 3'-dephospho-CoA → ADP + H+ + CoA in the mitochondrion. dephospho-CoA kinase (EC 2.7.1.24), encoded by KAI7844500.1.
- (R)-4'-phosphopantothenate + L-cysteine + ATP → AMP + diphosphate + (R)-4'-phosphopantothenoyl-L-cysteine + H+ in the cytoplasm. phosphopantothenate--cysteine ligase (ATP);phosphopantothenoylcysteine synthetase;phosphopantothenate-cysteine ligase (EC 6.3.2.51), encoded by KAI7845347.1.
- (R)-4'-phosphopantothenoyl-L-cysteine + H+ → CO2 + 4'-phosphopantetheine in the cytoplasm. phosphopantothenoylcysteine decarboxylase;4'-phosphopantothenoylcysteine decarboxylase (EC 4.1.1.36), encoded by KAI7839067.1.
- 4'-phosphopantetheine + H+ + ATP → diphosphate + 3'-dephospho-CoA in the cytoplasm. pantetheine-phosphate adenylyltransferase;4'-phosphopantetheine adenylyltransferase;4'-phosphopantotheine adenylyltransferase (EC 2.7.7.3), encoded by KAI7842602.1.